Thiamine diphosphate biosynthesis in Brevundimonas bullata

Class: Cofactor biosynthesis. Proteins placed by automatic annotation (unreviewed entries).

Sub-pathway: thiamine phosphate from 4-amino-2-methyl-5-diphosphomethylpyrimidine and 4-methyl-5-(2-phosphoethyl)-thiazole
Step 1 of 1: thiamine phosphate synthase (EC 2.5.1.3). Genes: thiE (HNP32_002616, A0A7W7IQX1)
  4-methyl-5-(2-phosphooxyethyl)-thiazole + 4-amino-2-methyl-5-(diphosphooxymethyl)pyrimidine + H(+) = thiamine phosphate + diphosphate [RHEA:22328]
  2-[(2R,5Z)-2-carboxy-4-methylthiazol-5(2H)-ylidene]ethyl phosphate + 4-amino-2-methyl-5-(diphosphooxymethyl)pyrimidine + 2 H(+) = thiamine phosphate + CO2 + diphosphate [RHEA:47844]
  2-(2-carboxy-4-methylthiazol-5-yl)ethyl phosphate + 4-amino-2-methyl-5-(diphosphooxymethyl)pyrimidine + 2 H(+) = thiamine phosphate + CO2 + diphosphate [RHEA:47848]

Sub-pathway: thiamine diphosphate from thiamine phosphate
Step 1 of 1: thiamine-phosphate kinase (EC 2.7.4.16). Genes: thiL (HNP32_001477, A0A7W7INR9)
  thiamine phosphate + ATP = thiamine diphosphate + ADP [RHEA:15913]

Not placed at a step:
Member: phosphomethylpyrimidine synthase (EC 4.1.99.17). Genes: thiC (HNP32_002165, A0A7W7N4H9)
  5-amino-1-(5-phospho-beta-D-ribosyl)imidazole + S-adenosyl-L-methionine = 4-amino-2-methyl-5-(phosphooxymethyl)pyrimidine + CO + 5'-deoxyadenosine + formate + L-methionine + 3 H(+) [RHEA:24840]
Member: thiazole synthase (EC 2.8.1.10). Genes: thiG (HNP32_001084, A0A7W7N2H7)
  [ThiS sulfur-carrier protein]-C-terminal-Gly-aminoethanethioate + 2-iminoacetate + 1-deoxy-D-xylulose 5-phosphate = [ThiS sulfur-carrier protein]-C-terminal Gly-Gly + 2-[(2R,5Z)-2-carboxy-4-methylthiazol-5(2H)-ylidene]ethyl phosphate + 2 H2O + H(+) [RHEA:26297]
Other members. Genes: HNP32_002200 (A0A7W7IQ34)
